5-methoxycarbonylmethyl-2-thiouridine-tRNA biosynthesis in Pelecanus crispus

Class: tRNA modification. Proteins placed by automatic annotation (unreviewed entries).

Other members. Genes: N334_08410 (A0A091SLY2), N334_07436 (A0A091SM69), N334_13864 (A0A091SU20), N334_05930 (A0A091TJ08)
